# Streptococcus pneumoniae 2245STDY5868782

Carbohydrate-active enzymes of this genome, by CAZy family (locus or protein name [GenBank protein]).
Taxonomy ID: 1313
Lineage: cellular organisms; Bacteria; Bacillati; Bacillota; Bacilli; Lactobacillales; Streptococcaceae; Streptococcus
Glycoside Hydrolases (GH) in 38 proteins; GlycosylTransferases (GT) in 37 proteins; Polysaccharide Lyases (PL) in 2 proteins; Carbohydrate Esterases (CE) in 3 proteins; Carbohydrate-Binding Modules (CBM) in 17 proteins

GH1 (6): SAMEA2627289_01091 (LacG) [VFH83924.1]; SAMEA2627289_00291 (Gmud_1) [VFH77573.1]; SAMEA2627289_00322 (CelA) [VFH77697.1]; SAMEA2627289_00711 (Bglh_2) (fragment) [VFH80579.1]; SAMEA2627289_00575 (Bglh_1) [VFH79401.1]; SAMEA2627289_01936 (Gmud_2) [VFH89907.1]
GH2+CBM71+CBM71 (1): SAMEA2627289_00632 (LacZ) [VFH79924.1]
GH13 (4): SAMEA2627289_01787 (TreC) [VFH88999.1]; SAMEA2627289_01275 (AmyS) [VFH85461.1]; SAMEA2627289_00359 (DexB) [VFH77914.1]; SAMEA2627289_01796 (GtfA) [VFH89071.1]
GH20 (1): SAMEA2627289_02063 [VFH90740.1]
GH20+GH20 (1): SAMEA2627289_00106 (Strh_1) [VFH76877.1]
GH23 (1): SAMEA2627289_00984 [VFH82989.1]
GH25 (2): SAMEA2627289_00944 [VFH82664.1]; SAMEA2627289_01499 (LytC) [VFH87028.1]
GH29 (1): SAMEA2627289_02068 [VFH90775.1]
GH31 (1): SAMEA2627289_00332 (YicI) [VFH77755.1]
GH32 (1): SAMEA2627289_01630 (ScrB) [VFH87938.1]
GH35 (1): SAMEA2627289_00108 (BgaC) [VFH76884.1]
GH36 (1): SAMEA2627289_01800 (AgaN) [VFH89098.1]
GH38 (1): SAMEA2627289_02065 (MngB) [VFH90754.1]
GH73 (1): SAMEA2627289_00923 (LytB) [VFH82468.1]
GH77 (1): SAMEA2627289_02028 (MalM) [VFH90494.1]
GH85+CBM32 (1): SAMEA2627289_00503 (Strh_2) [VFH78844.1]
GH88 (1): SAMEA2627289_00341 (UgL) [VFH77809.1]
GH92 (1): SAMEA2627289_02067 [VFH90768.1]
GH95 (2): SAMEA2627289_02079 [VFH90849.1]; SAMEA2627289_01561 [VFH87460.1]
GH98+CBM47+CBM47+CBM47 (1): SAMEA2627289_02078 [VFH90847.1]
GH101+CBM32 (1): SAMEA2627289_00382 [VFH78050.1]
GH125 (1): SAMEA2627289_02066 [VFH90761.1]
GT2 (10): SAMEA2627289_00373 (Kfoc_3) [VFH77992.1]; SAMEA2627289_00122 (Kfoc_1) (fragment) [VFH76926.1]; SAMEA2627289_01525 (GtrB) [VFH87212.1]; SAMEA2627289_01672 (Hyad_2) [VFH88234.1]; SAMEA2627289_00179 (Kfoc_2) [VFH77133.1]; SAMEA2627289_00140 (PgaC) [VFH76978.1]; SAMEA2627289_00123 (fragment) [VFH76929.1]; SAMEA2627289_01259 (Hyad_1) [VFH85327.1]; SAMEA2627289_01675 (Hyad_3) [VFH88253.1]; SAMEA2627289_01669 (fragment) [VFH88212.1]
GT2+GT8 (1): SAMEA2627289_01677 (Gspa_6) [VFH88267.1]
GT4 (6): SAMEA2627289_01010 (CpoA) [VFH83195.1]; SAMEA2627289_00178 (MshA) (fragment) [VFH77129.1]; SAMEA2627289_01663 (TagE) [VFH88169.1]; SAMEA2627289_01260 (CotsA) [VFH85335.1]; SAMEA2627289_01011 (MgtA) [VFH83205.1]; SAMEA2627289_00371 (fragment) [VFH77980.1]
GT5 (1): SAMEA2627289_01054 (GlgA) [VFH83585.1]
GT8 (6): SAMEA2627289_00370 (Gspa_1) (fragment) [VFH77974.1]; SAMEA2627289_01670 (Gspa_3) [VFH88219.1]; SAMEA2627289_00452 (Gspa_2) (fragment) [VFH78479.1]; SAMEA2627289_01671 (Gspa_4) [VFH88227.1]; SAMEA2627289_01676 (fragment) [VFH88260.1]; SAMEA2627289_01662 [VFH88161.1]
GT8+GT101 (1): SAMEA2627289_01673 (Gspa_5) [VFH88241.1]
GT28 (1): SAMEA2627289_00672 (MurG) [VFH80269.1]
GT35 (1): SAMEA2627289_02027 (Glgp-2) [VFH90487.1]
GT51 (3): SAMEA2627289_00383 (Pbp1A) [VFH78058.1]; SAMEA2627289_01928 (Pbp2A) [VFH89849.1]; SAMEA2627289_02020 (Pbp1B) [VFH90436.1]
GT113 (1): SAMEA2627289_01674 [VFH88248.1]
GT119 (2): SAMEA2627289_01001 (FtsW) [VFH83123.1]; SAMEA2627289_00777 (RodA) [VFH81182.1]
GT121 (1): SAMEA2627289_01795 [VFH89063.1]
GT131 (1): SAMEA2627289_00374 [VFH77998.1]
PL12 (1): SAMEA2627289_00346 [VFH77836.1]
CE4 (1): SAMEA2627289_01354 (PgdA) [VFH86012.1]
CE7 (1): SAMEA2627289_01600 (CaH) [VFH87731.1]
CE9 (1): SAMEA2627289_01969 (NagA) [VFH90147.1]
CBM40+GH33 (1): neuraminidase (Nana_3) [VFH87717.1]
CBM40+GH33+GH33 (2): SAMEA2627289_01592 (Nanb_2) [VFH87674.1]; SAMEA2627289_01227 (Nanb_1) [VFH85106.1]
CBM41+CBM41+CBM48+GH13 (1): SAMEA2627289_00294 (Pula_1) [VFH77583.1]
CBM41+CBM48+GH13 (1): SAMEA2627289_01049 (Pula_2) [VFH83540.1]
CBM47 (2): SAMEA2627289_00794 (Ply_1) (fragment) [VFH81330.1]; SAMEA2627289_00793 (FlaR) (fragment) [VFH81321.1]
CBM48+GH13 (1): SAMEA2627289_01051 (GlgB) [VFH83558.1]
CBM50 (2): SAMEA2627289_01976 [VFH90196.1]; SAMEA2627289_00146 (XlyA) [VFH77000.1]
CBM70+PL8 (1): SAMEA2627289_00334 [VFH77767.1]